Methionine Metabolism in Glutamicibacter arilaitensis Re117
Subsystem of EMBL GEMs Glutamicibacter arilaitensis Re117, a genome-scale metabolic model of Glutamicibacter arilaitensis Re117. It holds 19 reactions and 13 genes.
The model file names no subsystems; reactions are grouped by the subsystem or pathway that their identifiers have in BiGG, VMH, KEGG or MetaCyc, so a group may be only a fragment of its pathway.

1. Homoserine O trans acetylase (HSERTA), EC 2.3.1.31
   Acetyl-CoA + L-Homoserine <-> CoA + O Acetyl L homoserine  (cytosol)
   Genes: AARI_RS01640 [WP_013347635_1] or metX [WP_013348282_1]

2. O acetylhomoserine  thiol  lyase (AHSERL2), EC 2.5.1.49
   Hydrogen sulfide + O Acetyl L homoserine -> Acetate + H+ + L-Homocysteine  (cytosol)
   Genes: AARI_RS01640 [WP_013347635_1] or AARI_RS04005 [WP_013348074_1]

3. Cystathionine beta synthase (CYSTS), EC 4.2.1.22
   L-Homocysteine + L-Serine -> L-Cystathionine + H2O  (cytosol)
   Genes: AARI_RS12995 [WP_013349738_1]

4. Cystathionine g lyase (CYSTGL), EC 4.4.1.1
   L-Cystathionine + H2O -> 2-Oxobutanoate + L-Cysteine + Ammonium  (cytosol)
   Genes: AARI_RS03050 [WP_013347899_1]

5. Metb1 (METB1), EC 2.5.1.48
   L-Cysteine + O Acetyl L homoserine -> Acetate + L-Cystathionine + H+  (cytosol)
   Genes: AARI_RS04005 [WP_013348074_1]

6. Cystathionine b-lyase (CYSTL), EC 4.4.1.8
   L-Cystathionine + H2O -> L-Homocysteine + Ammonium + Pyruvate  (cytosol)
   Genes: AARI_RS03050 [WP_013347899_1] or AARI_RS05195 [WP_013348281_1]

7. Homocysteine S-methyltransferase (HCYSMT), EC 2.1.1.10
   S-Adenosyl-L-methionine + L-Homocysteine -> S-Adenosyl-L-homocysteine + H+ + L-Methionine  (cytosol)
   Genes: AARI_RS11645 [WP_013349488_1]

8. S-adenosylhomocysteine nucleosidase (AHCYSNS), EC 3.2.2.9
   S-Adenosyl-L-homocysteine + H2O -> Adenine + S-Ribosyl-L-homocysteine  (cytosol)
   Genes: AARI_RS05940 [WP_013348425_1]

9. S-ribosylhomocysteine cleavage enzyme (RHCCE), EC 4.4.1.21
   S-Ribosyl-L-homocysteine -> 4,5-dihydroxy-2,3-pentanedione + L-Homocysteine  (cytosol)
   Genes: AARI_RS05945 [WP_013348426_1]

10. 4,5-dihydroxy-2,3-pentanedione cyclization (spontaneous) (DHPTDCs)
   4,5-dihydroxy-2,3-pentanedione -> H2O + 4-hydroxy-5-methyl-3(2H)-furanone  (cytosol)
   Genes: none (spontaneous)

11. Methionine adenosyltransferase (METAT), EC 2.5.1.6
   ATP + H2O + L-Methionine -> S-Adenosyl-L-methionine + Phosphate + Diphosphate  (cytosol)
   Genes: metK [WP_013349051_1]

12. Methionine oxidation (spontaneous) (METOX1s)
   Hydrogen peroxide + L-Methionine -> H2O + L-Methionine Sulfoxide  (cytosol)
   Genes: none (spontaneous)

13. L-methionine-S-oxide reductase (METSOXR1), EC 1.8.4.14
   L-Methionine Sulfoxide + Reduced thioredoxin -> H2O + L-Methionine + Oxidized thioredoxin  (cytosol)
   Genes: msrA [WP_013348918_1] or (trxA [WP_013347537_1] and msrA [WP_013348918_1]) or (msrA [WP_013348918_1] and trxA [WP_013350711_1])

14. Methionine oxidation 2 (spontaneous) (METOX2s)
   Hydrogen peroxide + L-Methionine -> H2O + L-methionine-R-sulfoxide  (cytosol)
   Genes: none (spontaneous)

15. L-methionine-R-sulfoxide reductase (METSOXR2), EC 1.8.4.14
   L-methionine-R-sulfoxide + Reduced thioredoxin -> H2O + L-Methionine + Oxidized thioredoxin  (cytosol)
   Genes: msrB [WP_013349322_1]

16. O-succinylhomoserine lyase (L-cysteine) (SHSL1), EC 2.5.1.48
   L-Cysteine + O-Succinyl-L-homoserine -> L-Cystathionine + H+ + Succinate  (cytosol)
   Genes: AARI_RS01640 [WP_013347635_1] or AARI_RS04005 [WP_013348074_1]

17. Homoserine O-succinyltransferase (HSST), EC 2.3.1.46
   L-Homoserine + Succinyl-CoA -> CoA + O-Succinyl-L-homoserine  (cytosol)

18. O-succinylhomoserine lyase (H2S) (SHSL2r), EC 2.5.1.48
   Hydrogen sulfide + O-Succinyl-L-homoserine -> H+ + L-Homocysteine + Succinate  (cytosol)
   Genes: AARI_RS01640 [WP_013347635_1] or AARI_RS04005 [WP_013348074_1]

19. O succinylhomoserine lyase  elimination   reversible (SHSL4r), EC 4.2.99.9
   H2O + O-Succinyl-L-homoserine -> 2-Oxobutanoate + H+ + Ammonium + Succinate  (cytosol)
   Genes: AARI_RS04005 [WP_013348074_1]

Genes: AARI_RS05940, AARI_RS01640, AARI_RS04005, AARI_RS03050, AARI_RS05195, AARI_RS12995, AARI_RS11645, metX, metK, msrA, trxA, msrB, AARI_RS05945